A KEGG organism pathway
Organism: Geovibrio thiophilus (Prokaryotes > Bacteria > Deferribacterota > Geovibrio)
The steps and any description are KEGG's general ones. This genome's genes are matched to them by orthology.

Reactions
- Succinate + Quinone => Fumarate + Hydroquinone. Quinone + Succinate <=> Hydroquinone + Fumarate (R02164, EC 1.3.5.1). Catalysed by succinate dehydrogenase flavoprotein subunit: sdhA (EP073_05240); succinate dehydrogenase iron-sulfur subunit: EP073_05235; succinate dehydrogenase cytochrome b subunit: EP073_05250; succinate dehydrogenase membrane anchor subunit: EP073_05245.
- Ubiquinone + NADH + H+ => Ubiquinol + NAD+. Ubiquinone + NADH + H+ + 4 H+ <=> Ubiquinol + NAD+ + 4 H+ (R11945, EC 7.1.1.2). Catalysed by NADH-quinone oxidoreductase subunit A: EP073_01770; NADH-quinone oxidoreductase subunit B: EP073_01775; NADH-quinone oxidoreductase subunit C: EP073_01780; NADH-quinone oxidoreductase subunit D: nuoD (EP073_01785); NADH-quinone oxidoreductase subunit E: nuoE (EP073_01790); NADH-quinone oxidoreductase subunit F: nuoF (EP073_01795); NADH-quinone oxidoreductase subunit G: EP073_01800; NADH-quinone oxidoreductase subunit H: nuoH (EP073_01805); NADH-quinone oxidoreductase subunit I: nuoI (EP073_01810); NADH-quinone oxidoreductase subunit J: EP073_01815; NADH-quinone oxidoreductase subunit K: nuoK (EP073_01820); NADH-quinone oxidoreductase subunit L: EP073_01825; NADH-quinone oxidoreductase subunit M: EP073_01830; NADH-quinone oxidoreductase subunit N: EP073_01835.

Other genes on the map
- EP073_06070: NAD(P)/FAD-dependent oxidoreductase [K03885; EC 1.6.5.9]
- EP073_03985: protoheme IX farnesyltransferase [K02257; EC 2.5.1.141]
- EP073_03995: cytochrome-c oxidase [K02277; EC 7.1.1.9]
- EP073_04000: cytochrome c oxidase subunit 3 family protein [K02276; EC 7.1.1.9]
- ctaD (EP073_04005): cytochrome c oxidase subunit I [K02274; EC 7.1.1.9]
- coxB (EP073_03990): cytochrome c oxidase subunit II [K02275; EC 7.1.1.9]
- EP073_03355: cytochrome C oxidase Cbb3 [K00404; EC 7.1.1.9]
- EP073_03360: c-type cytochrome [K00405]
- EP073_07690: cytochrome ubiquinol oxidase subunit I [K00425; EC 7.1.1.7]
- cydB (EP073_07685): cytochrome d ubiquinol oxidase subunit II [K00426; EC 7.1.1.7]
- EP073_04015: c-type cytochrome [K08738]
- EP073_09995: F0F1 ATP synthase subunit alpha [K02111; EC 7.1.2.2, 7.2.2.1]
- atpD (EP073_09985): F0F1 ATP synthase subunit beta [K02112; EC 7.1.2.2, 7.2.2.1]
- atpG (EP073_09990): ATP synthase F1 subunit gamma [K02115]
- atpH (EP073_10000): ATP synthase F1 subunit delta [K02113]
- EP073_09980: F0F1 ATP synthase subunit epsilon [K02114]
- atpB (EP073_02785): ATP synthase F0 subunit A [K02108]
- EP073_10005: hypothetical protein [K02109]
- EP073_10010: hypothetical protein [K02109]
- atpE (EP073_02780): ATP synthase F0 subunit C [K02110]
- EP073_10880: putative manganese-dependent inorganic diphosphatase [K15986; EC 3.6.1.1]
- ppk1 (EP073_10845): polyphosphate kinase 1 [K00937; EC 2.7.4.1]

This pathway is Oxidative phosphorylation - Geovibrio thiophilus.
KEGG pathway gtl00190
Class: Metabolism > Energy metabolism

Modules complete in this genome
- NADH:quinone oxidoreductase, prokaryotes (M00144)
- Succinate dehydrogenase, prokaryotes (M00149)
- Cytochrome c oxidase, prokaryotes (M00155)
- F-type ATPase, prokaryotes and chloroplasts (M00157)
